One subsystem of 72557.38 (emmamglass/ProbioticsAndWomensHealth), a genome-scale metabolic model of Achromobacter ruhlandii: 7 reactions and 6 genes.
The model file names no subsystems; reactions are grouped by the subsystem or pathway that their identifiers have in BiGG, VMH, KEGG or MetaCyc, so a group may be only a fragment of its pathway.
Gene identifiers with a prefix, such as cet:B8281_02615, appear to be sequence matches in KEGG and can belong to other species.

1. Cortol:NAD+ oxidoreductase, EC 1.1.1.53
   Cortol + NAD ⇌ Urocortisol + NADH + H+  (cytosol)
   Genes: cet:B8281_02615 or bbro:BAU06_10380 or ncy:NOCYR_1615

2. Cortolone:NAD+ oxidoreductase, EC 1.1.1.53
   Cortolone + NAD ⇌ Urocortisone + NADH + H+  (cytosol)
   Genes: cet:B8281_02615 or bbro:BAU06_10380 or ncy:NOCYR_1615

3. 3Alpha,20Alpha,21-Trihydroxy-5Beta-Pregnane-11-One:Nad+ Oxidoreductase, EC 1.1.1.53
   3alpha,20alpha,21-Trihydroxy-5beta-pregnane-11-one + NAD ⇌ 5beta-Pregnane-3alpha,21-diol-11,20-dione + NADH + H+  (cytosol)
   Genes: cet:B8281_02615 or bbro:BAU06_10380 or ncy:NOCYR_1615

4. Pregnanediol:NAD+ oxidoreductase, EC 1.1.1.53
   Diol + NAD ⇌ 3alpha-Hydroxy-5beta-pregnane-20-one + NADH + H+  (cytosol)
   Genes: cet:B8281_02615 or bbro:BAU06_10380 or ncy:NOCYR_1615

5. Estrone 3-sulfate sulfohydrolase, EC 3.1.6.1, 3.1.6.2
   Estrone 3-sulfate + H2O → Estrone + Sulfate + H+  (cytosol)
   Genes: vir:X953_15095 or arw:MB46_08130

6. 5alpha-pregnane-3,20-dione:NADP+ 5-oxidoreductase, EC 1.3.1.22, 1.3.1.30
   5alpha-Pregnane-3,20-dione + NADP ⇌ Progesterone + NADPH + H+  (cytosol)
   Genes: lla:L176238

7. 5alpha-Dihydrodeoxycorticosterone:NADP+ 5-oxidoreductase, EC 1.3.1.30
   DOC + NADPH + H+ ⇌ Allopregnane-21-ol-3,20-dione + NADP  (cytosol)
   Genes: lla:L176238

Subsystem: Steroid hormone biosynthesis